CTP biosynthesis via de novo pathway in Dysgonomonas mossii DSM 22836

Class: Pyrimidine metabolism. Proteins placed by automatic annotation (unreviewed entries).

Sub-pathway: UDP from UMP (UMPK route)
Step 1 of 1: UMP kinase (EC 2.7.4.22). Genes: pyrH (HMPREF9456_01905, F8X0E3)
  UMP + ATP = UDP + ADP [RHEA:24400]

Sub-pathway: CTP from UDP
Step 2 of 2: CTP synthase (glutamine hydrolyzing) (EC 6.3.4.2). Genes: pyrG (HMPREF9456_00063, F8WX32)
  UTP + L-glutamine + ATP + H2O = CTP + L-glutamate + ADP + phosphate + 2 H(+) [RHEA:26426]
  UTP + NH4(+) + ATP = CTP + ADP + phosphate + 2 H(+) [RHEA:16597]
  L-glutamine + H2O = L-glutamate + NH4(+) [RHEA:15889]
